Organism: Drosophila melanogaster
Category: Metabolite Pathway / Metabolic
Propagated by homology from SMP0000009

## Summary
Ammonia can be rerouted from the urine and recycled into the body for use in nitrogen metabolism. Glutamate and glutamine play an important role in this process. There are many other processes that act to recycle ammonia. asparaginase recycles ammonia from asparagine. Glycine cleavage system generates ammonia from glycine. Histidine ammonia lyase forms ammonia from histidine. Serine dehydratase also produces ammonia by cleaving serine.

## Reactions and transport
1. Transport: Ammonia [Cytoplasm] => Ammonia [Mitochondrial Matrix]
2. L-Serine => Pyruvic acid + Ammonia; catalysed by L-serine dehydratase/L-threonine deaminase (Srr); in Cytoplasm
3. L-Histidine <=> Ammonia + Urocanic acid; EC 4.3.1.3; in Cytoplasm
4. Water + Carbon dioxide + Ammonia + 2 Adenosine triphosphate => Phosphoric acid + Carbamoyl phosphate + 2 Adenosine diphosphate; catalysed by CAD protein (r); EC 6.3.4.16; in Mitochondrial Matrix
5. Water + L-Asparagine <=> L-Aspartic acid + Ammonia; catalysed by Probable isoaspartyl peptidase/L-asparaginase CG7860 (CG7860); in Cytoplasm
6. L-Aspartic acid + Water + Adenosine triphosphate + L-Glutamine <=> Adenosine monophosphate + L-Glutamic acid + L-Asparagine + Pyrophosphate; catalysed by Asparagine synthetase (AsnS); EC 6.3.5.4; in Cytoplasm
7. Ammonia + Adenosine triphosphate + L-Glutamic acid => L-Glutamine + Phosphate + Adenosine diphosphate; catalysed by Glutamine synthetase; EC 6.3.1.2; in Mitochondrial Matrix
8. L-Glutamine + Water => Ammonia + L-Glutamic acid; catalysed by GH22838p (GLS); EC 3.5.1.2; in Mitochondrial Matrix
9. Water + L-Glutamic acid + NAD => Ammonia + Oxoglutaric acid + NADH; catalysed by Glutamate dehydrogenase 1, mitochondrial (Gdh); EC 1.4.1.3; in Mitochondrial Matrix
10. 8-[(Aminomethyl)sulfanyl]-6-sulfanyloctanoic acid + Tetrahydrofolic acid => 5,10-Methylene-THF + Ammonia + Dihydrolipoate; catalysed by Aminomethyltransferase (CG6415); EC 2.1.2.10; in Mitochondrial Matrix
11. Dihydrolipoate + NAD => (R)-lipoic acid + NADH; catalysed by Dihydrolipoyl dehydrogenase (CG7430); EC 1.8.1.4; in Mitochondrial Matrix
12. Glycine + (R)-lipoic acid => Carbon dioxide + 8-[(Aminomethyl)sulfanyl]-6-sulfanyloctanoic acid; catalysed by Glycine dehydrogenase [decarboxylating], mitochondrial (CG3999); EC 1.4.4.2; in Mitochondrial Matrix

## Linked pathways
Glutamate Metabolism (SMP0000072) via L-Glutamic acid; Histidine Metabolism (SMP0000044) via L-Histidine; Urea Cycle (SMP0000059) via Carbamoyl phosphate; Citric Acid Cycle (SMP0000057) via Pyruvic acid; Aspartate Metabolism (SMP0000067) via L-Aspartic acid; Glycine and Serine Metabolism (SMP0000004) via L-Serine, Glycine

## Proteins
GH22838p (GLS, Q961I1); CG8129, isoform B (Srr, Q9VHE9); Glycine cleavage system P protein (CG3999, Q9VH09); Aminomethyltransferase (CG6415, Q9VKR4); Glutamate dehydrogenase, mitochondrial (Gdh, Q9VCF7); Probable isoaspartyl peptidase/L-asparaginase CG7860 (CG7860, Q9VXT7); CAD protein (r, Q9VXD5); Asparagine synthetase (AsnS, Q7KTW9); Dihydrolipoyl dehydrogenase (CG7430, Q9VVL7)

## Metabolites
(R)-lipoic acid; 5,10-Methylene-THF; 8-[(Aminomethyl)sulfanyl]-6-sulfanyloctanoic acid; Adenosine diphosphate; Adenosine monophosphate; Adenosine triphosphate; Ammonia; Carbamoyl phosphate; Carbon dioxide; Dihydrolipoate; Glycine; L-Asparagine; L-Aspartic acid; L-Glutamic acid; L-Glutamine; L-Histidine; L-Serine; NAD; NADH; Oxoglutaric acid; Phosphate; Phosphoric acid; Pyrophosphate; Pyruvic acid; Tetrahydrofolic acid; Urocanic acid; Water

## References
PMID 10731132, PMID 12537568, PMID 12537572, PMID 12537569, PMID 1329025, PMID 10992165

Pathway: Ammonia Recycling (SMP0087375, PW088394)